Archaella in Methanothermococcus okinawensis IH1

Genome GCF_000179575.2 (Euryarchaeota); 10 of 14 orthologous groups present.

- ArlA, Archaellin (archaeal flagellin) ArlA/FlaB (COG1681): METOK_RS04645 (WP_048058048.1, 435 aa), METOK_RS04650 (WP_048058049.1, 216 aa), METOK_RS04655 (WP_013867067.1, 285 aa)
- ArlJ, Archaellum membrane component ArlJ/FlaJ (COG1955): METOK_RS03640 (WP_013866878.1, 384 aa), METOK_RS04695 (WP_013867074.1, 559 aa)
- ArlH, Archaellum ATP-binding component ArlH/FlaH (COG2874): METOK_RS04685 (WP_048057886.1, 230 aa)
- ArlD, Archaellum component ArlD/ArlE/FlaD/FlaE (COG3351): METOK_RS04665 (WP_013867068.1, 340 aa), METOK_RS04670 (WP_013867069.1, 135 aa)
- ArlF, Archaellum component ArlF, ArlF/FlaF/FlaG flagellin family (COG3353): METOK_RS04675 (WP_013867070.1, 135 aa)
- ArlG, Archaellum component ArlG, ArlG/FlaF/FlaG flagellin family (COG3354): METOK_RS04680 (WP_048057885.1, 152 aa)
- AbfR1, Transcriptional regulator of archaellar biosynthesis/biofilm formation AfbR (COG3355): METOK_RS02135 (WP_048057842.1, 130 aa), METOK_RS05235 (WP_048057900.1, 115 aa)
- ArlK, Pre-archaellin peptidase ArlK/FlaK/PibD, includes N-terminal A24 peptidase domain (COG6082): METOK_RS04400 (WP_013867017.1, 231 aa)
- CheF, Archaeal chemotaxis protein CheF (COG2469): METOK_RS07180 (WP_013867558.1, 354 aa)
- EarA, Transcriptional regulator of archaellar operon (COG3373): METOK_RS02035 (WP_048058004.1, 105 aa)
Not found in this genome: ArlC (COG3352), ArnR (COG4742), ArlX (COG6090), TbsP (COG6084)
